RrC24348_p1 targets
Raphanus raphanistrum, PlantRegMap

Method: promoter scan with the factor's binding motif, no further support

Genes with the motif in their promoter (326):
RrC10016_p1, RrC10044_p2, RrC1008_p5, RrC10127_p3, RrC10137_p1, RrC10371_p1, RrC10457_p1, RrC10473_p2, RrC10513_p2, RrC10592_p2, RrC10684_p2, RrC10749_p1, RrC10885_p1, RrC10958_p1, RrC11067_p2, RrC11109_p2, RrC11222_p2, RrC1125_p3, RrC11400_p1, RrC114_p1, RrC1165_p6, RrC11729_p1, RrC11732_p1, RrC11812_p1, RrC11895_p1,
RrC1193_p2, RrC120_p2, RrC12333_p2, RrC1233_p5, RrC123_p3, RrC12400_p1, RrC12510_p2, RrC12540_p1, RrC127_p1, RrC1286_p2, RrC13147_p1, RrC1321_p3, RrC1332_p1, RrC1334_p6, RrC13355_p1, RrC13382_p1, RrC1350_p1, RrC1351_p5, RrC1358_p3, RrC13758_p1, RrC137_p8, RrC13997_p2, RrC13_p9, RrC14088_p1, RrC14131_p1,
RrC14147_p1, RrC1430_p2, RrC1461_p2, RrC1461_p4, RrC1461_p5, RrC14964_p1, RrC15026_p1, RrC15056_p1, RrC15168_p1, RrC1526_p6, RrC1537_p4, RrC1546_p1, RrC1556_p1, RrC1558_p1, RrC15626_p2, RrC157_p1, RrC15819_p1, RrC1589_p4, RrC1590_p1, RrC15994_p2, RrC16090_p1, RrC16090_p2, RrC1612_p1, RrC1617_p1, RrC16238_p1,
RrC1634_p5, RrC1653_p1, RrC16696_p1, RrC16845_p1, RrC16927_p1, RrC1706_p4, RrC17088_p1, RrC17138_p1, RrC17138_p2, RrC17387_p1, RrC1754_p3, RrC1755_p5, RrC17815_p1, RrC17950_p1, RrC1821_p2, RrC18343_p2, RrC18359_p1, RrC18580_p1, RrC18787_p1, RrC18794_p1, RrC1897_p3, RrC18_p8, RrC1906_p1, RrC1913_p4, RrC19324_p1,
RrC1938_p5, RrC19457_p2, RrC19481_p1, RrC19486_p1, RrC1950_p7, RrC19599_p1, RrC19826_p1, RrC19842_p1, RrC1993_p2, RrC2018_p4, RrC2021_p3, RrC202_p6, RrC2042_p2, RrC2048_p1, RrC205_p10, RrC205_p9, RrC209_p2, RrC209_p3, RrC2117_p7, RrC2135_p1, RrC21521_p1, RrC2152_p4, RrC215_p2, RrC2168_p1, RrC21908_p1,
RrC21980_p1, RrC22124_p1, RrC22257_p1, RrC22294_p1, RrC2272_p1, RrC2311_p3, RrC2360_p3, RrC240_p8, RrC24314_p1, RrC248_p5, RrC2504_p1, RrC252_p2, RrC2534_p1, RrC2551_p2, RrC26138_p1, RrC2643_p3, RrC2647_p2, RrC2647_p3, RrC26516_p1, RrC2679_p1, RrC26934_p1, RrC27150_p1, RrC27282_p1, RrC27312_p1, RrC275_p1,
RrC27749_p1, RrC28038_p1, RrC2823_p1, RrC2823_p2, RrC2846_p3, RrC2910_p3, RrC2929_p3, RrC2990_p1, RrC30180_p1, RrC3028_p4, RrC3087_p3, RrC3103_p2, RrC3144_p1, RrC3156_p1, RrC316_p3, RrC3181_p4, RrC3182_p1, RrC3288_p3, RrC32992_p1, RrC3341_p8, RrC3367_p1, RrC3393_p4, RrC3414_p1, RrC3434_p1, RrC3436_p1,
RrC34865_p1, RrC3505_p3, RrC3505_p5, RrC3527_p1, RrC35566_p1, RrC3590_p2, RrC3612_p2, RrC362_p4, RrC3662_p2, RrC366_p3, RrC3703_p1, RrC3704_p1, RrC371_p5, RrC3734_p1, RrC3804_p5, RrC3816_p3, RrC3905_p3, RrC390_p7, RrC3944_p2, RrC3945_p3, RrC396_p4, RrC396_p5, RrC3998_p3, RrC4061_p3, RrC4072_p4,
RrC4117_p2, RrC4135_p2, RrC418_p1, RrC418_p2, RrC4207_p1, RrC4208_p1, RrC4218_p4, RrC4229_p3, RrC425_p3, RrC428_p1, RrC440_p3, RrC441_p3, RrC4501_p1, RrC452_p4, RrC4552_p1, RrC45854_p1, RrC46008_p1, RrC4654_p1, RrC4675_p1, RrC467_p3, RrC47_p1, RrC4885_p3, RrC4911_p2, RrC4945_p2, RrC494_p8,
RrC4969_p2, RrC4970_p3, RrC497_p3, RrC497_p5, RrC5034_p1, RrC5043_p2, RrC5078_p1, RrC5154_p3, RrC5161_p1, RrC523_p5, RrC5254_p2, RrC5297_p1, RrC5377_p1, RrC5416_p3, RrC544_p7, RrC549_p5, RrC5606_p2, RrC5734_p3, RrC5785_p1, RrC5812_p2, RrC5845_p2, RrC58_p6, RrC5923_p1, RrC5925_p2, RrC5977_p2,
RrC6013_p2, RrC6025_p1, RrC60_p11, RrC6118_p1, RrC6145_p2, RrC6267_p2, RrC6274_p1, RrC632_p5, RrC641_p4, RrC6451_p2, RrC6494_p2, RrC650_p11, RrC6564_p2, RrC6568_p2, RrC6571_p1, RrC65_p8, RrC661_p6, RrC6712_p2, RrC6713_p1, RrC6713_p2, RrC6746_p1, RrC682_p3, RrC686_p8, RrC6877_p1, RrC6906_p1,
RrC6925_p1, RrC701_p8, RrC7037_p2, RrC7100_p1, RrC717_p2, RrC721_p4, RrC7330_p1, RrC739_p5, RrC748_p2, RrC7520_p1, RrC752_p2, RrC7634_p1, RrC764_p3, RrC772_p2, RrC7804_p1, RrC780_p4, RrC784_p4, RrC7859_p2, RrC7870_p1, RrC7902_p1, RrC7913_p1, RrC8057_p2, RrC812_p3, RrC814_p7, RrC8163_p1,
RrC8229_p3, RrC8293_p1, RrC832_p4, RrC8564_p1, RrC8606_p1, RrC8628_p1, RrC8649_p2, RrC8652_p4, RrC8670_p1, RrC8708_p1, RrC8889_p2, RrC8903_p2, RrC894_p6, RrC8_p9, RrC9041_p3, RrC9103_p2, RrC912_p5, RrC9145_p1, RrC9212_p1, RrC936_p8, RrC9502_p1, RrC958_p6, RrC9603_p1, RrC9633_p2, RrC9774_p1,
RrC9971_p1
